Organism: Mesorhizobium temperatum. Proteins placed by automatic annotation (unreviewed entries).

Sub-pathway: AMP from IMP
Step 1 of 2: adenylosuccinate synthase (EC 6.3.4.4). Genes: purA (CIT26_26705, A0A271LEG7)
  IMP + L-aspartate + GTP = N(6)-(1,2-dicarboxyethyl)-AMP + GDP + phosphate + 2 H(+) [RHEA:15753]
Step 2 of 2: adenylosuccinate lyase (EC 4.3.2.2). Genes: CIT26_00675 (A0A271LYV1)
  (2S)-2-[5-amino-1-(5-phospho-beta-D-ribosyl)imidazole-4-carboxamido]succinate = 5-amino-1-(5-phospho-beta-D-ribosyl)imidazole-4-carboxamide + fumarate [RHEA:23920]
  N(6)-(1,2-dicarboxyethyl)-AMP = fumarate + AMP [RHEA:16853]

Pathway: AMP biosynthesis via de novo pathway (purine metabolism) in Mesorhizobium temperatum.
